Organism: Streptomyces yokosukanensis. Proteins placed by automatic annotation (unreviewed entries).

Sub-pathway: FAD from FMN
Step 1 of 1: FAD synthase (EC 2.7.7.2); riboflavin kinase (EC 2.7.1.26). Genes: AQI95_30545 (A0A101NZ00)
  FMN + ATP + H(+) = FAD + diphosphate [RHEA:17237]
  riboflavin + ATP = FMN + ADP + H(+) [RHEA:14357]

Pathway: FAD biosynthesis (cofactor biosynthesis) in Streptomyces yokosukanensis.
